MapMan bin: DNA damage response > base excision repair (BER) > formamidopyrimidine-DNA glycosylase (FPG1)
Species: Capsicum annuum
Database: MapMan bin assignment (PLAZA 5.0)
Identifier: 14.5.1
Parent bin: DNA damage response > base excision repair (BER)

Genes assigned to this bin (1):
- CAN.G407.11
